Organism: Pseudonocardia bannensis. Proteins placed by automatic annotation (unreviewed entries).

Sub-pathway: carbamoyl phosphate from L-arginine
Step 1 of 2: arginine deiminase (EC 3.5.3.6). Genes: arcA (HF519_04920, A0A848DE51)
  L-arginine + H2O = L-citrulline + NH4(+) [RHEA:19597]

Pathway: L-arginine degradation via ADI pathway (amino-acid degradation) in Pseudonocardia bannensis.
